Organism: Koleobacter methoxysyntrophicus. Proteins placed by automatic annotation (unreviewed entries).

Sub-pathway: ppGpp from GTP
Step 1 of 2: GTP diphosphokinase (EC 2.7.6.5). Genes: relA (H0A61_02387, A0A8A0RNL7)
  GTP + ATP = guanosine 3'-diphosphate 5'-triphosphate + AMP [RHEA:22088]

Pathway: ppGpp biosynthesis (purine metabolism) in Koleobacter methoxysyntrophicus.
